Organism: Gordonia hirsuta DSM 44140 = NBRC 16056. Proteins placed by automatic annotation (unreviewed entries).

Other members. Genes: pmt (GOHSU_19_00360, L7L9L1)

Pathway: protein glycosylation (protein modification) in Gordonia hirsuta DSM 44140 = NBRC 16056.
